phosphatidate metabolism, as a signaling molecule

Organism: Ananas comosus
Source: PineappleCyc enzyme list, placed on PMN pathways by enzyme name (computationally predicted pathway/genome database)

Reaction steps:
1. a 1,2-diacyl-sn-glycerol 3-diphosphate + H2O => a phosphatidate + phosphate + H+ (EC 3.6.1.75; RXN-11277)
   enzyme: diacylglycerol pyrophosphate phosphatase, encoded by Aco030628, Aco018316, Aco006708, Aco018728, Aco030508
   follows step 5
2. a 1-phosphatidyl-1D-myo-inositol 4,5-bisphosphate + H2O => a 1,2-diacyl-sn-glycerol + D-myo-inositol (1,4,5)-trisphosphate + H+ (EC 3.1.4.11; 3.1.4.11-RXN)
   enzyme: 1-phosphatidylinositol-4,5-bisphosphate phosphodiesterase, encoded by Aco011047, Aco001556, Aco007042
3. ATP + a 1,2-diacyl-sn-glycerol => H+ + a phosphatidate + ADP (EC 2.7.1.107; DIACYLGLYKIN-RXN)
   enzyme: diacylglycerol kinase, encoded by Aco015760, Aco014417, Aco003425, Aco000724, Aco002268, Aco012114, Aco012400, Aco008246, Aco014899, Aco011609
4. a phosphatidylcholine + H2O => a phosphatidate + choline + H+ (EC 3.1.4.4; PHOSCHOL-RXN)
   enzyme: phosphatidylcholine cholineesterase, encoded by Aco013079, Aco011986, Aco030659, Aco019548, Aco018042, Aco016943, Aco013911, Aco008209, Aco016554, Aco002496, Aco014266, Aco030606, Aco009741, Aco001838
5. a phosphatidate + ATP <=> a 1,2-diacyl-sn-glycerol 3-diphosphate + ADP (EC 2.7.4; RXN-13336)
   no enzyme is linked to this step in the database
   follows step 1, 3

Genes (32): Aco030628, Aco018316, Aco006708, Aco018728, Aco030508, Aco011047, Aco001556, Aco007042, Aco015760, Aco014417, Aco003425, Aco000724, Aco002268, Aco012114, Aco012400, Aco008246, Aco014899, Aco011609, Aco013079, Aco011986, Aco030659, Aco019548, Aco018042, Aco016943, Aco013911, Aco008209, Aco016554, Aco002496, Aco014266, Aco030606, Aco009741, Aco001838

Identifier: PWY-7039
Synonyms: PA metabolism
Pathway class: Phospholipid Biosynthesis
Evidence in the reference record: computational

Summary (from the reference record of this pathway):
Phosphatidate (PA) is an intermediate in structural lipid biosynthesis (see phospholipid biosynthesis II and triacylglycerol biosynthesis). PA has also emerged as an important second messenger in plants as it was known for animals. In plants, PA is rapidly and transiently generated in response to a number of biotic (pathogens) and abiotic (such as cold and salt stress) stimulates (reviewed in [PMID 16023886]). Using a so-called differential labeling method, it was shown that there are two pathways, the phospholipase C and diacylglycerol kinase pathway (PLC pathway), and the phospholipase D pathway (PLD pathway), that generate PA as a signaling molecule in response to environmental signals (reviewed in [PMID 19394438]). In the PLC pathway, phosphatidylinositol-4,5-bisphosphate, derived from phosphatidylinositol, is converted to diacylglycerol which is rapidly phosphorylated to PA. In the PLD pathway, PA is directly formed from structural lipid phosphatidylcholine. The two pathways are differentially activated in response to different stimulates [PMID 16023886]. Once formed, PA can be further converted to diacylglycerol pyrophosphate (DGPP) by PA kinase (reviewed in [PMID 16469533]). This is a possible mechanism in PA attenuation. Interestingly, mammals do not seem to have PA kinase activity.
